Organism: Drosophila melanogaster

Ligands in cell-cell communication lists:
- BthD (Selenoprotein BthD): listed by FlyPhoneDB2; other; low rank; prediction

Receptor: Dpp10